Inner Membrane Transport (SMP0517859)

Organism: Tannerella forsythia
Category: Metabolite Pathway / Metabolic
Propagated by homology from SMP0000808

Description:
This pathway is a compilation of Escherichia coli inner membrane transport complexes that transport compounds from the periplasmic space into the cytosol. Many compound classes are carried by these inner membrane transport complexes including sugars, amino acids, and lipids.

Compounds and other labels in the diagram:
"a menaquinol"; "a menaquinone"; (2R,4S)-2-methyl-2,3,3,4-tetrahydroxytetrahydrofuran; (S)-(+)-allantoin; 2(α-D-Mannosyl)-D-glycerate; 2(α-D-Mannosyl-6-phosphate)-D-glycerate; 2-Deoxy-D-glucose 6-phosphate; 2-Deoxyglucose; 2-Keto-3-deoxy-D-gluconic acid; 3-Aminopropylphosphonate; ABC Transporter; Amino acid; Cadaverine; cis-Vaccenic acid; D-Alanine; D-fructuronate; D-Glucose;  D-phenylalanine; Deoxycholic acid; Diadenosine triphosphate; ditrans,octacis-undecaprenyldiphospho-N-acetyl-(N-acetylglucosaminyl)muramoyl-L-alanyl-γ-D-glutamyl-meso-2,6-diaminopimeloyl-D-alanyl-D-alanine; enterobactin; Ferric enterobactin; Fumaric acid; Galactonic acid; Glycerol; Glycerol 3-phosphate; Glycine; Glycolic acid; Homocarnosine; L-Alanine; L-Asparagine; L-Glutamic acid; L-Lysine; L-Malic acid; L-Phenylalanine; L-Serine; L-Threonine; L-Tryptophan; L-Tyrosine; Lipopolysaccharide; Lithium; Melibiose; N-Acetyl-D-glucosamine; N-Acetyl-D-Glucosamine 6-Phosphate; NADH; NAD  H+; Palmitoleic acid; Propionic acid; Protein; Selenic acid; Selenite; Succinic acid; Sulfate; Tartaric acid; Taurine; α-L-rhamnopyranose; α-Lactose; β-D-fructofuranose 6-phosphate; β-D-Galactose; β-D-Glucose 6-phosphate

Reactions among these elements:
1. Selenite => Selenic acid